Clusters of the STRING functional association network
Organism: Intestinimonas butyriciproducens

Mixed, incl. Enzyme regulator activity, and VanZ-like: ALP93016.1, ALP93099.1, ALP93100.1, ALP93101.1, ALP93120.1, ALP94177.1, ALP94196.1, ALP94197.1, ALP94198.1, ALP94199.1, ALP94201.1, ALP95231.1, ALP95535.1
Mixed, incl. Enzyme inhibitor activity, and Regulation of cell communication: ALP93016.1, ALP94196.1, ALP94197.1, ALP94198.1, ALP94199.1, ALP94201.1
Mixed, incl. VanZ-like, and Site of DNA damage: ALP93099.1, ALP93100.1, ALP93101.1, ALP94177.1, ALP95231.1
Chromate transport, and AsnC-type HTH domain: ALP94951.1, ALP94952.1, ALP94953.1, ALP94954.1, ALP94955.1
Mostly uncharacterized, incl. YibE/F-like, and L-lysine transport: ALP92411.1, ALP93228.1, ALP93229.1, ALP93230.1, ALP93231.1, ALP93232.1, ALP93233.1, ALP93234.1, ALP93235.1, ALP93237.1, ALP93238.1, ALP93239.1, ALP93534.1, ALP93535.1, ALP93695.1, ALP93696.1, ALP93796.1, ALP93832.1, ALP93833.1, ALP93834.1, ALP93835.1, ALP93836.1, ALP93837.1, ALP93838.1, ALP94217.1, ALP94218.1, ALP94219.1, ALP94221.1, ALP94525.1, ALP94526.1, ALP94597.1, ALP94598.1, ALP94599.1
Mostly uncharacterized, incl. YibE/F-like, and L-lysine transport: ALP92411.1, ALP93228.1, ALP93229.1, ALP93230.1, ALP93231.1, ALP93232.1, ALP93233.1, ALP93234.1, ALP93235.1, ALP93237.1, ALP93238.1, ALP93239.1, ALP93695.1, ALP93696.1, ALP94217.1, ALP94218.1, ALP94219.1, ALP94221.1, ALP94525.1, ALP94526.1, ALP94597.1, ALP94598.1, ALP94599.1
Mostly uncharacterized, incl. YtcJ like, and Sulfatase: ALP93228.1, ALP93229.1, ALP93230.1, ALP93231.1, ALP93232.1, ALP93233.1, ALP93234.1, ALP93235.1, ALP93237.1, ALP93238.1, ALP93239.1
Mixed, incl. Sigma-70, region 4, and Sigma factor antagonist activity: ALP93231.1, ALP93232.1, ALP93233.1, ALP93234.1, ALP93235.1
Mixed, incl. YibE/F-like, and L-lysine transport: ALP93695.1, ALP93696.1, ALP94217.1, ALP94218.1, ALP94219.1, ALP94221.1, ALP94525.1, ALP94526.1, ALP94597.1, ALP94598.1, ALP94599.1
YibE/F-like, and Alkaline-phosphatase-like, core domain superfamily: ALP94525.1, ALP94526.1, ALP94597.1, ALP94598.1, ALP94599.1
Mixed, incl. Calcium ion binding, and CYTH-like domain superfamily: ALP93832.1, ALP93833.1, ALP93834.1, ALP93835.1, ALP93836.1, ALP93837.1, ALP93838.1
Mixed, incl. Protein folding, and FAD/NAD(P)-binding domain superfamily: ALP92483.1, ALP92496.1, ALP92497.1, ALP92521.1, ALP92548.1, ALP92604.1, ftsH-2, ALP92806.1, ALP92827.1, clpB, htpG, ALP93242.1, alaS, ALP93284.1, ALP93301.1, ALP93356.1, ALP93437.1, ALP93438.1, ALP93439.1, ALP93440.1, ALP93487.1, ALP93532.1, ALP93728.1, ALP93760.1, ALP93784.1, ALP93785.1, ALP93786.1, clpP, clpX, lon, ALP94136.1, msrA, ALP94223.1, ALP94320.1, ALP94382.1, ALP94433.1, ALP94444.1, acpP, acpP-2, glpK, ALP95006.1, ALP95095.1, ALP95096.1, ALP95097.1, groS, groL, ALP95257.1, ALP95298.1, hrcA, grpE, dnaK, dnaJ, ALP95524.1
Mostly uncharacterized, incl. beta-Lactam resistance, and RNA polymerase sigma-70 like: ALP92581.1, ALP92582.1, ALP92583.1, ALP92585.1, ALP92771.1, ALP92772.1, ALP92773.1, ALP92774.1, ALP92910.1, ALP92911.1, ALP92912.1, ALP92913.1, ALP92918.1, ALP92919.1, ALP93017.1, ALP93027.1, ALP93028.1, ALP93029.1, ALP93036.1, ALP93037.1, ALP93038.1, ALP93039.1, ALP93040.1, ALP93042.1, sfsA, ALP93049.1, ALP93050.1, ALP93051.1, ALP93275.1, ALP93276.1, ALP93277.1, ALP93278.1, ALP93703.1, ALP93704.1, ALP94186.1, ALP95069.1, ALP95070.1, ALP95071.1, ALP95075.1, ALP95076.1, ALP95077.1, ALP95133.1, ALP95134.1, ALP95237.1, ALP95238.1, ALP95239.1, ALP95242.1, ALP95243.1, ALP95244.1, ALP95245.1, ALP95246.1, ALP95247.1, ALP95248.1, ALP95249.1, ALP95271.1, ALP95272.1, ALP95274.1, ALP95622.1, ALP95623.1, ALP95624.1
Mixed, incl. beta-Lactam resistance, and Heavy-metal-associated domain: ALP92581.1, ALP92582.1, ALP92583.1, ALP92585.1, ALP92918.1, ALP92919.1, ALP93036.1, ALP93037.1, ALP93038.1, ALP93039.1, ALP93040.1, ALP93042.1, ALP93278.1, ALP93703.1, ALP93704.1, ALP95069.1, ALP95070.1, ALP95071.1, ALP95075.1, ALP95076.1, ALP95077.1, ALP95133.1, ALP95134.1, ALP95237.1, ALP95238.1, ALP95239.1, ALP95242.1, ALP95243.1, ALP95244.1, ALP95245.1, ALP95246.1, ALP95247.1, ALP95248.1, ALP95249.1
Mixed, incl. Peptidase M56, and Penicillinase repressor: ALP92581.1, ALP92582.1, ALP92583.1, ALP92918.1, ALP92919.1, ALP93036.1, ALP93037.1, ALP93038.1, ALP93039.1, ALP93040.1, ALP93042.1, ALP93278.1, ALP93703.1, ALP93704.1, ALP95069.1, ALP95070.1, ALP95071.1, ALP95075.1, ALP95076.1, ALP95077.1, ALP95133.1, ALP95134.1
Mixed, incl. Peptidase M56, and Penicillinase repressor: ALP92581.1, ALP92582.1, ALP92583.1, ALP92918.1, ALP92919.1, ALP93038.1, ALP93039.1, ALP93278.1, ALP93703.1, ALP93704.1, ALP95075.1, ALP95076.1, ALP95133.1, ALP95134.1
Peptidase M56, and Penicillinase repressor: ALP93038.1, ALP93039.1, ALP95075.1, ALP95076.1, ALP95133.1, ALP95134.1
Mixed, incl. Protein folding, and FAD/NAD(P)-binding domain: ALP92483.1, ALP92496.1, ALP92497.1, ALP92521.1, ALP92548.1, ALP92827.1, clpB, htpG, ALP93284.1, ALP93301.1, ALP93356.1, ALP93437.1, ALP93438.1, ALP93439.1, ALP93440.1, ALP93532.1, ALP93728.1, ALP93760.1, ALP93784.1, ALP93785.1, ALP93786.1, clpP, clpX, lon, msrA, ALP94223.1, ALP94382.1, ALP94433.1, ALP94444.1, acpP, acpP-2, groS, groL, ALP95257.1, ALP95298.1, hrcA, grpE, dnaK, dnaJ, ALP95524.1
Heavy-metal-associated domain, and Helix_turn_helix, Arsenical Resistance Operon Repressor: ALP92581.1, ALP92582.1, ALP92583.1, ALP93278.1, ALP93703.1, ALP93704.1
Mixed, incl. FAD/NAD(P)-binding domain, and Thioredoxin domain: ALP92496.1, ALP92497.1, ALP92521.1, ALP92548.1, ALP92827.1, ALP93284.1, ALP93301.1, ALP93356.1, ALP93437.1, ALP93438.1, ALP93439.1, ALP93440.1, ALP93532.1, ALP93728.1, ALP93760.1, ALP93786.1, msrA, ALP94223.1, ALP94382.1, acpP, acpP-2, ALP95257.1, ALP95524.1
Thioredoxin domain, and FAD binding domain: ALP92496.1, ALP92497.1, ALP92521.1, ALP92827.1, ALP93284.1, ALP93437.1, ALP93438.1, ALP93439.1, ALP93440.1, ALP93760.1, msrA, ALP94223.1, ALP94382.1
Mostly uncharacterized, incl. Sigma-70, region 4, and Bacterial Ig-like domain, group 2: ALP95237.1, ALP95238.1, ALP95239.1, ALP95242.1, ALP95243.1, ALP95244.1, ALP95245.1, ALP95246.1, ALP95247.1, ALP95248.1, ALP95249.1
Mixed, incl. Sigma-70, region 4, and Peptidase activity: ALP95242.1, ALP95243.1, ALP95244.1, ALP95245.1, ALP95246.1
Mostly uncharacterized, incl. RNA polymerase sigma-70 like, and SGNH hydrolase superfamily: ALP92771.1, ALP92772.1, ALP92773.1, ALP92774.1, ALP92910.1, ALP92911.1, ALP92912.1, ALP92913.1, ALP93017.1, ALP93027.1, ALP93028.1, ALP93029.1, sfsA, ALP93049.1, ALP93050.1, ALP93051.1, ALP93275.1, ALP93276.1, ALP93277.1, ALP94186.1, ALP95271.1, ALP95272.1, ALP95274.1, ALP95622.1, ALP95623.1, ALP95624.1
Mostly uncharacterized, incl. PdaC/RsiV-like superfamily, and Transcription regulator PadR, N-terminal: ALP92771.1, ALP92772.1, ALP92773.1, ALP92774.1, ALP92910.1, ALP92911.1, ALP92912.1, ALP92913.1, ALP93017.1, ALP93027.1, ALP93028.1, ALP93029.1, ALP94186.1, ALP95622.1, ALP95623.1, ALP95624.1
Mixed, incl. PdaC/RsiV-like superfamily, and ECF-type riboflavin transporter, S component: ALP92771.1, ALP92772.1, ALP92773.1, ALP92774.1, ALP94186.1, ALP95622.1, ALP95623.1, ALP95624.1
Alkyl hydroperoxide reductase subunit C/ Thiol specific antioxidant, and NADH:flavin oxidoreductase / NADH oxidase family: ALP92827.1, ALP93760.1, msrA, ALP94223.1, ALP94382.1
Mixed, incl. Endonuclease III, and Hedgehog signalling/DD-peptidase zinc-binding domain superfamily: sfsA, ALP93049.1, ALP93050.1, ALP93051.1, ALP95271.1, ALP95272.1, ALP95274.1
Mostly uncharacterized, incl. Peptidase M18, and Phosphomethylpyrimidine kinase: ALP92769.1, ALP92809.1, ALP92810.1, ALP93312.1, ALP93313.1, ALP93314.1, ALP94806.1, ALP94807.1, ALP95046.1, ALP95047.1, ALP95048.1, ALP95049.1, ALP95050.1, ALP95051.1, psuG, ALP95053.1, ALP95054.1
Mostly uncharacterized, incl. Phosphomethylpyrimidine kinase, and LytTR DNA-binding domain: ALP92769.1, ALP92809.1, ALP92810.1, ALP95046.1, ALP95047.1, ALP95048.1, ALP95049.1, ALP95050.1, ALP95051.1, psuG, ALP95053.1, ALP95054.1
Mixed, incl. LytTR DNA-binding domain, and Negative regulation of RNA metabolic process: ALP95046.1, ALP95047.1, ALP95048.1, ALP95049.1, ALP95050.1
Mixed, incl. Type 1 protein exporter, and Quinone metabolic process: ALP92484.1, ALP92485.1, ALP92486.1, ALP92487.1, ALP92488.1, ALP92489.1, ALP92490.1, ALP92491.1, ALP92492.1, ALP92493.1, ALP92494.1, ALP92495.1, mntP, ALP93648.1, ALP93649.1, ALP93650.1, ALP93651.1, ALP93652.1, ALP93653.1, ALP93654.1, ALP93655.1, ALP93656.1, ALP93657.1, ALP93658.1, ALP93659.1, ALP93660.1, ALP93661.1, ALP93662.1, ALP93663.1, ALP93664.1, ALP93665.1, ALP93666.1, ALP93667.1, ALP93668.1, ALP93669.1, ALP93670.1, ALP93671.1, ALP93672.1, ALP93673.1, ALP94298.1, ALP94299.1, ALP94300.1, ALP94301.1, ALP94853.1, ALP94854.1, ALP94855.1, ALP94856.1, ALP94857.1, ALP94858.1
Mixed, incl. Type 1 protein exporter, and Quinone metabolic process: ALP92484.1, ALP92485.1, ALP92486.1, ALP92487.1, ALP92488.1, ALP92489.1, ALP92490.1, ALP92491.1, ALP92492.1, ALP92493.1, ALP92494.1, ALP92495.1, ALP93663.1, ALP93664.1, ALP93665.1, ALP93666.1, ALP93667.1, ALP93668.1, ALP93669.1, ALP93670.1, ALP93671.1, ALP93672.1, ALP93673.1, ALP94298.1, ALP94299.1, ALP94300.1, ALP94301.1, ALP94853.1, ALP94854.1, ALP94855.1, ALP94856.1, ALP94857.1, ALP94858.1
Mixed, incl. Type 1 protein exporter, and Conserved hypothetical CHP02185, integral membrane: ALP93663.1, ALP93664.1, ALP93665.1, ALP93666.1, ALP93667.1, ALP93668.1, ALP93669.1, ALP93670.1, ALP93671.1, ALP93672.1, ALP93673.1, ALP94298.1, ALP94299.1, ALP94300.1, ALP94301.1, ALP94853.1, ALP94854.1, ALP94855.1, ALP94856.1, ALP94857.1, ALP94858.1
Mixed, incl. Conserved hypothetical CHP02185, integral membrane, and Cobalt transport protein: ALP93663.1, ALP93664.1, ALP93665.1, ALP93666.1, ALP93667.1, ALP93668.1, ALP93669.1, ALP93670.1, ALP93671.1, ALP93672.1, ALP93673.1
Mixed, incl. Conserved hypothetical CHP02185, integral membrane, and AAA domain, putative AbiEii toxin, Type IV TA system: ALP93664.1, ALP93665.1, ALP93666.1, ALP93667.1, ALP93668.1
Mixed, incl. Type 1 protein exporter, and Deubiquitinase activity: ALP94853.1, ALP94854.1, ALP94855.1, ALP94856.1, ALP94857.1, ALP94858.1
Mixed, incl. Menaquinone metabolic process, and Type 1 protein exporter: ALP92484.1, ALP92485.1, ALP92486.1, ALP92487.1, ALP92488.1, ALP92489.1, ALP92490.1, ALP92491.1, ALP92492.1, ALP92493.1, ALP92494.1, ALP92495.1
Mixed, incl. Copper ion transport, and P-type ATPase, subfamily IB: ALP92487.1, ALP92488.1, ALP92489.1, ALP92490.1, ALP92491.1
Mixed, incl. Methyltransferase domain, and Redox-active center: ALP93648.1, ALP93649.1, ALP93650.1, ALP93651.1, ALP93652.1, ALP93653.1, ALP93654.1, ALP93655.1, ALP93656.1, ALP93657.1, ALP93659.1, ALP93660.1, ALP93661.1, ALP93662.1
